Pathway: Inositol phosphate metabolism - Sceloporus undulatus (fence lizard)
KEGG pathway sund00562
Organism: Sceloporus undulatus (fence lizard) (Eukaryotes > Animals > Reptiles > Squamata)
The steps and any description are KEGG's general ones. This genome's genes are matched to them by orthology.
Class: Metabolism > Carbohydrate metabolism

Inositol phosphate metabolism, PI=> PIP2 => Ins(1,4,5)P3 => Ins(1,3,4,5)P4 (module M00130, complete in this genome)
Step 1: 1-Phosphatidyl-D-myo-inositol => 1-Phosphatidyl-1D-myo-inositol 4-phosphate. ATP + 1-Phosphatidyl-D-myo-inositol <=> ADP + 1-Phosphatidyl-1D-myo-inositol 4-phosphate (R03361, EC 2.7.1.67). Catalysed by phosphatidylinositol 4-kinase A: PI4KA (121916418); phosphatidylinositol 4-kinase type 2: PI4K2A (121926124), PI4K2B (121931525); phosphatidylinositol 4-kinase B: PI4KB (121915576).
Step 2: 1-Phosphatidyl-1D-myo-inositol 4-phosphate => 1-Phosphatidyl-D-myo-inositol 4,5-bisphosphate. ATP + 1-Phosphatidyl-1D-myo-inositol 4-phosphate <=> ADP + 1-Phosphatidyl-D-myo-inositol 4,5-bisphosphate (R03469, EC 2.7.1.68). Catalysed by 1-phosphatidylinositol-4-phosphate 5-kinase: PIP5K1A (121916297), PIP5K1B (121920195), PIP5K1C (121936597); phosphatidylinositol-4-phosphate 5-kinase-like protein 1: PIP5KL1 (121936022).
Step 3: 1-Phosphatidyl-D-myo-inositol 4,5-bisphosphate => D-myo-Inositol 1,4,5-trisphosphate. 1-Phosphatidyl-D-myo-inositol 4,5-bisphosphate + H2O <=> D-myo-Inositol 1,4,5-trisphosphate + 1,2-Diacyl-sn-glycerol (R03435, EC 3.1.4.11). Catalysed by phosphatidylinositol phospholipase C, gamma-1: PLCG1 (121929364), 121929490; phosphatidylinositol phospholipase C, delta: PLCD4 (121923319), PLCD1 (121934158), PLCD3 (121934557); phosphatidylinositol phospholipase C, beta: PLCB2 (121933158), PLCB4 (121918973), PLCB1 (121918974), PLCB3 (121915711); phosphatidylinositol phospholipase C, gamma-2: PLCG2 (121914835); phosphatidylinositol phospholipase C, epsilon: PLCE1 (121925090); phosphatidylinositol phospholipase C, zeta: 121931569, PLCZ1 (121931749); phosphatidylinositol phospholipase C, eta: PLCH1 (121925973), PLCH2 (121936733).
Step 4: D-myo-Inositol 1,4,5-trisphosphate => 1D-myo-Inositol 1,3,4,5-tetrakisphosphate. ATP + D-myo-Inositol 1,4,5-trisphosphate <=> ADP + 1D-myo-Inositol 1,3,4,5-tetrakisphosphate (R03433, EC 2.7.1.127). Catalysed by 1D-myo-inositol-triphosphate 3-kinase: ITPKB (121919014), ITPKA (121924219), ITPKC (121916044).

Inositol phosphate metabolism, Ins(1,3,4,5)P4 => Ins(1,3,4)P3 => myo-inositol (module M00131, complete in this genome)
Step 1: 1D-myo-Inositol 1,3,4,5-tetrakisphosphate => 1D-myo-Inositol 1,3,4-trisphosphate. 1D-myo-Inositol 1,3,4,5-tetrakisphosphate + H2O <=> 1D-myo-Inositol 1,3,4-trisphosphate + Orthophosphate (R03430, EC 3.1.3.56). Catalysed by inositol polyphosphate 5-phosphatase INPP5A: INPP5A (121925149); inositol polyphosphate 5-phosphatase INPP5J/K: INPP5J (121916386), INPP5K (121917086).
Step 2: 1D-myo-Inositol 1,3,4-trisphosphate => D-myo-Inositol 3,4-bisphosphate. 1D-myo-Inositol 1,3,4-trisphosphate + H2O <=> D-myo-Inositol 3,4-bisphosphate + Orthophosphate (R03427, EC 3.1.3.57). Catalysed by inositol polyphosphate 1-phosphatase: INPP1 (121924194).
Step 3: D-myo-Inositol 3,4-bisphosphate => 1D-myo-Inositol 3-phosphate. D-myo-Inositol 3,4-bisphosphate + H2O <=> 1D-myo-Inositol 3-phosphate + Orthophosphate (R04372, EC 3.1.3.66). Catalysed by inositol polyphosphate-4-phosphatase: INPP4A (121925694), INPP4B (121932059).
Step 4: 1D-myo-Inositol 3-phosphate => myo-Inositol. 1D-myo-Inositol 3-phosphate + H2O <=> myo-Inositol + Orthophosphate (R01187, EC 3.1.3.25). Catalysed by myo-inositol-1(or 4)-monophosphatase: IMPA2 (121929512), IMPA1 (121929587).

Inositol phosphate metabolism, Ins(1,3,4)P3 => phytate (module M00132, complete in this genome)
Step 1: 1D-myo-Inositol 1,3,4-trisphosphate => 1D-myo-Inositol 1,3,4,6-tetrakisphosphate. ATP + 1D-myo-Inositol 1,3,4-trisphosphate <=> ADP + 1D-myo-Inositol 1,3,4,6-tetrakisphosphate (R03429, EC 2.7.1.159). Catalysed by inositol-1,3,4-trisphosphate 5/6-kinase / inositol-tetrakisphosphate 1-kinase: ITPK1 (121919437).
Step 2: 1D-myo-Inositol 1,3,4,6-tetrakisphosphate => 1D-myo-Inositol 1,3,4,5,6-pentakisphosphate. ATP + 1D-myo-Inositol 1,3,4,6-tetrakisphosphate <=> ADP + 1D-myo-Inositol 1,3,4,5,6-pentakisphosphate (R03478, EC 2.7.1.140). Catalysed by inositol-polyphosphate multikinase: IPMK (121925588).
Step 3: 1D-myo-Inositol 1,3,4,5,6-pentakisphosphate => Phytic acid. Phytic acid + ADP <=> 1D-myo-Inositol 1,3,4,5,6-pentakisphosphate + ATP (R05202, EC 2.7.1.158). Catalysed by inositol-pentakisphosphate 2-kinase: IPPK (121921490).

Further reactions
- 1-Phosphatidyl-D-myo-inositol => Inositol 1-phosphate. 1-Phosphatidyl-D-myo-inositol + H2O <=> Inositol 1-phosphate + 1,2-Diacyl-sn-glycerol (R03332, EC 3.1.4.11). Catalysed by phosphatidylinositol phospholipase C, gamma-1: PLCG1, 121929490; phosphatidylinositol phospholipase C, delta: PLCD4, PLCD1, PLCD3; phosphatidylinositol phospholipase C, beta: PLCB2, PLCB4, PLCB1, PLCB3; phosphatidylinositol phospholipase C, gamma-2: PLCG2; phosphatidylinositol phospholipase C, epsilon: PLCE1; phosphatidylinositol phospholipase C, zeta: 121931569, PLCZ1; phosphatidylinositol phospholipase C, eta: PLCH1, PLCH2.
- Inositol 1-phosphate => myo-Inositol. Inositol 1-phosphate + H2O <=> myo-Inositol + Orthophosphate (R01185, EC 3.1.3.25). Catalysed by myo-inositol-1(or 4)-monophosphatase: IMPA2, IMPA1.
- 3-Oxopropanoate => Acetyl-CoA. 3-Oxopropanoate + CoA + NAD+ <=> Acetyl-CoA + CO2 + NADH + H+ (R00705, EC 1.2.1.18, 1.2.1.27). Catalysed by malonate-semialdehyde dehydrogenase (acetylating) / methylmalonate-semialdehyde dehydrogenase: ALDH6A1 (121919227).
- 3-Oxopropanoate => Acetyl-CoA. 3-Oxopropanoate + CoA + NADP+ <=> Acetyl-CoA + CO2 + NADPH + H+ (R00706, EC 1.2.1.18). Catalysed by malonate-semialdehyde dehydrogenase (acetylating) / methylmalonate-semialdehyde dehydrogenase: ALDH6A1.
- Glycerone phosphate => D-Glyceraldehyde 3-phosphate. D-Glyceraldehyde 3-phosphate <=> Glycerone phosphate (R01015, EC 5.3.1.1). Catalysed by triosephosphate isomerase (TIM): TPI1 (121923154).
- myo-Inositol => D-Glucuronate. myo-Inositol + Oxygen <=> D-Glucuronate + H2O (R01184, EC 1.13.99.1). Catalysed by inositol oxygenase: MIOX (121930391).
- myo-Inositol => 1-Phosphatidyl-D-myo-inositol. CDP-diacylglycerol + myo-Inositol <=> CMP + 1-Phosphatidyl-D-myo-inositol (R01802, EC 2.7.8.11). Catalysed by CDP-diacylglycerol--inositol 3-phosphatidyltransferase: CDIPT (121932768).
- 1-Phosphatidyl-D-myo-inositol => 1-Phosphatidyl-1D-myo-inositol 3-phosphate. ATP + 1-Phosphatidyl-D-myo-inositol <=> ADP + 1-Phosphatidyl-1D-myo-inositol 3-phosphate (R03362, EC 2.7.1.137, 2.7.1.154). Catalysed by phosphatidylinositol 3-kinase: PIK3C3 (121922946); phosphatidylinositol-4-phosphate 3-kinase: 121927575, PIK3C2B (121929224).
- 1-Phosphatidyl-1D-myo-inositol 3-phosphate => 1-Phosphatidyl-D-myo-inositol. 1-Phosphatidyl-1D-myo-inositol 3-phosphate + H2O <=> 1-Phosphatidyl-D-myo-inositol + Orthophosphate (R03363, EC 3.1.3.64, 3.1.3.67). Catalysed by myotubularin: MTM1 (121936795); phosphatidylinositol-3,4,5-trisphosphate 3-phosphatase and dual-specificity protein phosphatase PTEN: PTEN (121925166).
- Phosphatidylinositol-3,4,5-trisphosphate => 1-Phosphatidyl-D-myo-inositol 4,5-bisphosphate. Phosphatidylinositol-3,4,5-trisphosphate + H2O <=> 1-Phosphatidyl-D-myo-inositol 4,5-bisphosphate + Orthophosphate (R04513, EC 3.1.3.67). Catalysed by phosphatidylinositol-3,4,5-trisphosphate 3-phosphatase and dual-specificity protein phosphatase PTEN: PTEN.
- 1-Phosphatidyl-D-myo-inositol 4,5-bisphosphate => 1-Phosphatidyl-1D-myo-inositol 4-phosphate. 1-Phosphatidyl-D-myo-inositol 4,5-bisphosphate + H2O <=> 1-Phosphatidyl-1D-myo-inositol 4-phosphate + Orthophosphate (R04404, EC 3.1.3.36). Catalysed by inositol polyphosphate 5-phosphatase INPP5B/F: 121936340, INPP5B (121916105); inositol polyphosphate 5-phosphatase INPP5E: INPP5E (121936915); synaptojanin: SYNJ1 (121924860), SYNJ2 (121937307).
- 1-Phosphatidyl-1D-myo-inositol 4-phosphate => 1-Phosphatidyl-1D-myo-inositol 3,4-bisphosphate. ATP + 1-Phosphatidyl-1D-myo-inositol 4-phosphate <=> ADP + 1-Phosphatidyl-1D-myo-inositol 3,4-bisphosphate (R05795, EC 2.7.1.154). Catalysed by phosphatidylinositol-4-phosphate 3-kinase: 121927575, PIK3C2B.
- 1-Phosphatidyl-1D-myo-inositol 3,4-bisphosphate => 1-Phosphatidyl-1D-myo-inositol 3-phosphate. 1-Phosphatidyl-1D-myo-inositol 3,4-bisphosphate + H2O <=> 1-Phosphatidyl-1D-myo-inositol 3-phosphate + Orthophosphate (R07299, EC 3.1.3.66). Catalysed by inositol polyphosphate-4-phosphatase: INPP4A, INPP4B.
- 1-Phosphatidyl-1D-myo-inositol 3-phosphate => 1-Phosphatidyl-1D-myo-inositol 3,5-bisphosphate. ATP + 1-Phosphatidyl-1D-myo-inositol 3-phosphate <=> ADP + 1-Phosphatidyl-1D-myo-inositol 3,5-bisphosphate (R05802, EC 2.7.1.150). Catalysed by 1-phosphatidylinositol-3-phosphate 5-kinase: PIKFYVE (121930840).
- 1-Phosphatidyl-1D-myo-inositol 3,5-bisphosphate => 1-Phosphatidyl-1D-myo-inositol 5-phosphate. 1-Phosphatidyl-1D-myo-inositol 3,5-bisphosphate + H2O <=> 1-Phosphatidyl-1D-myo-inositol 5-phosphate + Orthophosphate (R10928, EC 3.1.3.95). Catalysed by myotubularin: MTM1; myotubularin-related protein 1/2: MTMR2 (121926177), MTMR1 (121937007); myotubularin-related protein 3/4: MTMR4 (121916919), 121917706; myotubularin-related protein 6/7/8: 121936564, MTMR6 (121926331), MTMR7 (121932126); myotubularin-related protein 14: MTMR14 (121922287).
- 1-Phosphatidyl-1D-myo-inositol 5-phosphate => 1-Phosphatidyl-D-myo-inositol 4,5-bisphosphate. ATP + 1-Phosphatidyl-1D-myo-inositol 5-phosphate <=> ADP + 1-Phosphatidyl-D-myo-inositol 4,5-bisphosphate (R05803, EC 2.7.1.149). Catalysed by 1-phosphatidylinositol-5-phosphate 4-kinase: PIP4K2B (121933198), PIP4K2C (121922724), PIP4K2A (121934651).
- 1-Phosphatidyl-D-myo-inositol 4,5-bisphosphate => Phosphatidylinositol-3,4,5-trisphosphate. ATP + 1-Phosphatidyl-D-myo-inositol 4,5-bisphosphate <=> ADP + Phosphatidylinositol-3,4,5-trisphosphate (R04545, EC 2.7.1.153). Catalysed by phosphatidylinositol-4,5-bisphosphate 3-kinase catalytic subunit alpha/beta/delta: 121932579, PIK3CB (121925257), PIK3CA (121925596), PIK3CD (121937300); phosphatidylinositol-4,5-bisphosphate 3-kinase catalytic subunit gamma: PIK3CG (121931108).
- Phosphatidylinositol-3,4,5-trisphosphate => 1-Phosphatidyl-1D-myo-inositol 3,4-bisphosphate. Phosphatidylinositol-3,4,5-trisphosphate + H2O <=> 1-Phosphatidyl-1D-myo-inositol 3,4-bisphosphate + Orthophosphate (R09827, EC 3.1.3.36, 3.1.3.86). Catalysed by inositol polyphosphate 5-phosphatase INPP5B/F: 121936340, INPP5B; phosphatidylinositol-3,4,5-trisphosphate 5-phosphatase 1: INPP5D (121927086); phosphatidylinositol-3,4,5-trisphosphate 5-phosphatase 2: INPPL1 (121925688); inositol polyphosphate 5-phosphatase INPP5E: INPP5E; synaptojanin: SYNJ1, SYNJ2.
- 1-Phosphatidyl-1D-myo-inositol 3,5-bisphosphate => 1-Phosphatidyl-1D-myo-inositol 3-phosphate. 1-Phosphatidyl-1D-myo-inositol 3,5-bisphosphate + H2O <=> 1-Phosphatidyl-1D-myo-inositol 3-phosphate + Orthophosphate (R12124, EC 3.1.3.-). Catalysed by phosphatidylinositol 3,5-bisphosphate 5-phosphatase: FIG4 (121923648).
- 1-Phosphatidyl-1D-myo-inositol 4-phosphate => 1-Phosphatidyl-D-myo-inositol. 1-Phosphatidyl-1D-myo-inositol 4-phosphate + H2O <=> 1-Phosphatidyl-D-myo-inositol + Orthophosphate (R11680, EC 3.1.3.-). Catalysed by phosphatidylinositol 4-phosphatase: SACM1L (121934224); phosphatidylinositol 4-phosphatase: INPP5F (121926075).
- D-myo-Inositol 1,4,5-trisphosphate => 1D-myo-Inositol 1,4-bisphosphate. D-myo-Inositol 1,4,5-trisphosphate + H2O <=> 1D-myo-Inositol 1,4-bisphosphate + Orthophosphate (R03394, EC 3.1.3.56). Catalysed by inositol polyphosphate 5-phosphatase INPP5A: INPP5A; inositol polyphosphate 5-phosphatase INPP5J/K: INPP5J, INPP5K.
- 1D-myo-Inositol 1,4-bisphosphate => myo-Inositol 4-phosphate. 1D-myo-Inositol 1,4-bisphosphate + H2O <=> myo-Inositol 4-phosphate + Orthophosphate (R03393, EC 3.1.3.57). Catalysed by inositol polyphosphate 1-phosphatase: INPP1.
- myo-Inositol 4-phosphate => myo-Inositol. myo-Inositol 4-phosphate + H2O <=> myo-Inositol + Orthophosphate (R01186, EC 3.1.3.25). Catalysed by myo-inositol-1(or 4)-monophosphatase: IMPA2, IMPA1.
- D-myo-Inositol 1,4,5-trisphosphate => 1D-myo-Inositol 1,4,5,6-tetrakisphosphate. ATP + D-myo-Inositol 1,4,5-trisphosphate <=> ADP + 1D-myo-Inositol 1,4,5,6-tetrakisphosphate (R05800, EC 2.7.1.151). Catalysed by inositol-polyphosphate multikinase: IPMK.
- 1D-myo-Inositol 1,4,5,6-tetrakisphosphate => 1D-myo-Inositol 1,3,4,5,6-pentakisphosphate. ATP + 1D-myo-Inositol 1,4,5,6-tetrakisphosphate <=> ADP + 1D-myo-Inositol 1,3,4,5,6-pentakisphosphate (R05801, EC 2.7.1.151). Catalysed by inositol-polyphosphate multikinase: IPMK.
- 1D-myo-Inositol 1,3,4,5-tetrakisphosphate => D-myo-Inositol 1,4,5-trisphosphate. 1D-myo-Inositol 1,3,4,5-tetrakisphosphate + H2O <=> D-myo-Inositol 1,4,5-trisphosphate + Orthophosphate (R03434, EC 3.1.3.62). Catalysed by multiple inositol-polyphosphate phosphatase / 2,3-bisphosphoglycerate 3-phosphatase: MINPP1 (121925894).
- 1D-myo-Inositol 1,3,4-trisphosphate => 1D-myo-Inositol 1,3,4,5-tetrakisphosphate. ATP + 1D-myo-Inositol 1,3,4-trisphosphate <=> ADP + 1D-myo-Inositol 1,3,4,5-tetrakisphosphate (R03428, EC 2.7.1.159). Catalysed by inositol-1,3,4-trisphosphate 5/6-kinase / inositol-tetrakisphosphate 1-kinase: ITPK1.
- D-myo-Inositol 1,3-bisphosphate => Inositol 1-phosphate. D-myo-Inositol 1,3-bisphosphate + H2O <=> Inositol 1-phosphate + Orthophosphate (R03330, EC 3.1.3.64). Catalysed by myotubularin: MTM1.
- 1D-myo-Inositol 3,4,5,6-tetrakisphosphate <=> 1D-myo-Inositol 1,3,4,5,6-pentakisphosphate. ATP + 1D-myo-Inositol 3,4,5,6-tetrakisphosphate <=> ADP + 1D-myo-Inositol 1,3,4,5,6-pentakisphosphate (R03479, EC 2.7.1.134). Catalysed by inositol-1,3,4-trisphosphate 5/6-kinase / inositol-tetrakisphosphate 1-kinase: ITPK1.
- D-Glucose 6-phosphate <=> 1D-myo-Inositol 3-phosphate (R07324, EC 5.5.1.4). Catalysed by myo-inositol-1-phosphate synthase: ISYNA1 (121916609).

Compounds on the reference map, across all species
Acetyl-CoA; D-Glucose 6-phosphate; Glycerone phosphate; D-Glyceraldehyde 3-phosphate; myo-Inositol; D-Glucuronate; 3-Oxopropanoate; D-Tagaturonate; 1,2-Diacyl-sn-glycerol; 2,4,6/3,5-Pentahydroxycyclohexanone; Inositol 1-phosphate; 1-Phosphatidyl-D-myo-inositol; Phytic acid; 1D-myo-Inositol 1,4-bisphosphate; 1D-myo-Inositol 1,3,4-trisphosphate; D-myo-Inositol 1,4,5-trisphosphate; 1D-myo-Inositol 1,3,4,5-tetrakisphosphate; 1-Phosphatidyl-1D-myo-inositol 4-phosphate; 1D-myo-Inositol 1,3,4,5,6-pentakisphosphate; myo-Inositol 4-phosphate; D-Bornesitol; L-Bornesitol; 1D-myo-Inositol 3-phosphate; D-myo-Inositol 1,3-bisphosphate; D-myo-Inositol 3,4-bisphosphate; 3D-3,5/4-Trihydroxycyclohexane-1,2-dione; 1D-myo-Inositol 1,3,4,6-tetrakisphosphate; 1D-myo-Inositol 3,4,5,6-tetrakisphosphate; 1-Phosphatidyl-1D-myo-inositol 3-phosphate; D-myo-Inositol 1,2,4,5,6-pentakisphosphate; Inositol 1,2,3,5,6-pentakisphosphate; 1-Phosphatidyl-D-myo-inositol 4,5-bisphosphate; Phosphatidylinositol-3,4,5-trisphosphate; scyllo-Inositol; 2-Deoxy-5-keto-D-gluconic acid; 2-Deoxy-5-keto-D-gluconic acid 6-phosphate; 1-Phosphatidyl-1D-myo-inositol 3,4-bisphosphate; 1D-myo-Inositol 1,4,5,6-tetrakisphosphate; 1-Phosphatidyl-1D-myo-inositol 3,5-bisphosphate; 1-Phosphatidyl-1D-myo-inositol 5-phosphate; 5-Deoxy-D-glucuronate; CDP-1L-myo-inositol; Bis(1L-myo-inositol)-3,1'-phosphate 1-phosphate; 1D-chiro-Inositol; 1-Keto-D-chiro-inositol; 3-Dehydro-scyllo-inosose; 5-Dehydro-L-gluconate

Modules complete in this genome
- Inositol phosphate metabolism, PI=> PIP2 => Ins(1,4,5)P3 => Ins(1,3,4,5)P4 (M00130)
- Inositol phosphate metabolism, Ins(1,3,4,5)P4 => Ins(1,3,4)P3 => myo-inositol (M00131)
- Inositol phosphate metabolism, Ins(1,3,4)P3 => phytate (M00132)

Related pathways
- Glycolysis / Gluconeogenesis; Citrate cycle (TCA cycle); Pentose and glucuronate interconversions; Glycerophospholipid metabolism
